One subsystem of EMBL GEMs Weissella ceti WS105, a genome-scale metabolic model of Weissella ceti WS105: 38 reactions and 17 genes.
The model file names no subsystems; reactions are grouped by the subsystem or pathway that their identifiers have in BiGG, VMH, KEGG or MetaCyc, so a group may be only a fragment of its pathway.

1. Acetaldehyde reversible transport
   Acetaldehyde [extracellular space] <-> Acetaldehyde [cytosol]
   Genes: none (spontaneous)

2. L alanine reversible transport via proton symport
   L-Alanine [extracellular space] + H+ [extracellular space] <-> L-Alanine [cytosol] + H+ [cytosol]
   Genes: WP_038528495.1

3. D arabinose reversible transport
   D Arabinose [extracellular space] <-> D Arabinose [cytosol]

4. L arganine reversible transport via proton symport
   L-Arginine [extracellular space] + H+ [extracellular space] -> L-Arginine [cytosol] + H+ [cytosol]
   Genes: WP_009765154.1

5. Butyrate transport via proton symport, reversible
   Butyrate (n-C4:0) [extracellular space] + H+ [extracellular space] <-> Butyrate (n-C4:0) [cytosol] + H+ [cytosol]

6. Benzoate transport (diffusion)
   Benzoate [extracellular space] <-> Benzoate [cytosol]
   Genes: none (spontaneous)

7. Citrate transport via sodium symport
   Citrate [extracellular space] + Sodium [extracellular space] -> Citrate [cytosol] + Sodium [cytosol]
   Genes: WP_051956903.1

8. CO2 transporter via diffusion
   CO2 [extracellular space] <-> CO2 [cytosol]
   Genes: none (spontaneous)

9. Cytidine transport in via sodium symport
   Cytidine [extracellular space] + Sodium [extracellular space] -> Cytidine [cytosol] + Sodium [cytosol]
   Genes: WP_009765096.1

10. D lactate transport via proton symport
   H+ [extracellular space] + D-Lactate [extracellular space] <-> H+ [cytosol] + D-Lactate [cytosol]
   Genes: WP_009764960.1

11. Deoxyribose transport via ABC system
   ATP [cytosol] + H2O [cytosol] + Deoxyribose [extracellular space] -> ADP [cytosol] + H+ [cytosol] + Phosphate [cytosol] + Deoxyribose [cytosol]

12. Ethanolamine transport via diffusion  extracellular
   Ethanolamine [extracellular space] <-> Ethanolamine [cytosol]

13. Glyceraldehyde facilitated diffusion
   D-Glyceraldehyde [extracellular space] <-> D-Glyceraldehyde [cytosol]
   Genes: WP_009765158.1

14. Glycolate transport via proton symport, reversible
   Glycolate [extracellular space] + H+ [extracellular space] <-> Glycolate [cytosol] + H+ [cytosol]
   Genes: WP_009764960.1

15. Glycerol transport via channel
   Glycerol [cytosol] <-> Glycerol [extracellular space]
   Genes: WP_009496448.1 or WP_009765158.1

16. Glycine reversible transport via proton symport
   Glycine [extracellular space] + H+ [extracellular space] <-> Glycine [cytosol] + H+ [cytosol]
   Genes: WP_038528495.1 or WP_051956919.1

17. Guanine reversible transport via proton symport
   Guanine [extracellular space] + H+ [extracellular space] -> Guanine [cytosol] + H+ [cytosol]
   Genes: WP_009495602.1

18. H2O transport via diffusion
   H2O [extracellular space] <-> H2O [cytosol]
   Genes: WP_009496448.1 (can also be spontaneous)

19. H2St
   Hydrogen sulfide [extracellular space] <-> Hydrogen sulfide [cytosol]
   Genes: none (spontaneous)

20. Hypoxanthine reversible transport via proton symport
   H+ [extracellular space] + Hypoxanthine [extracellular space] -> H+ [cytosol] + Hypoxanthine [cytosol]
   Genes: WP_009495602.1

21. Potassium reversible transport  via proton symport
   H+ [extracellular space] + Potassium [extracellular space] -> H+ [cytosol] + Potassium [cytosol]
   Genes: WP_009765209.1 or (WP_009765206.1 and WP_009765209.1)

22. L lactate reversible transport via proton symport
   H+ [extracellular space] + L-Lactate [extracellular space] <-> H+ [cytosol] + L-Lactate [cytosol]
   Genes: WP_009764960.1

23. L lysine reversible transport via proton symport
   H+ [extracellular space] + L-Lysine [extracellular space] -> H+ [cytosol] + L-Lysine [cytosol]
   Genes: WP_009495806.1

24. Sodium proton antiporter  HNA is 11
   Sodium [cytosol] + H+ [extracellular space] -> H+ [cytosol] + Sodium [extracellular space]
   Genes: WP_009496282.1 or WP_051956856.1

25. Sodium proton antiporter (H:NA is 1.5)
   2 Sodium [cytosol] + 3 H+ [extracellular space] -> 3 H+ [cytosol] + 2 Sodium [extracellular space]
   Genes: WP_051956856.1

26. Nicotinamide acid uptake
   Nicotinamide [extracellular space] -> Nicotinamide [cytosol]

27. Ammonia reversible transport
   Ammonium [extracellular space] <-> Ammonium [cytosol]
   Genes: none (spontaneous)

28. NMN permease
   NMN [extracellular space] -> NMN [cytosol]

29. O2 transport  diffusion
   O2 [extracellular space] <-> O2 [cytosol]
   Genes: none (spontaneous)

30. Pantothenate reversible transport via proton symport
   H+ [extracellular space] + (R)-Pantothenate [extracellular space] <-> H+ [cytosol] + (R)-Pantothenate [cytosol]

31. L proline reversible transport via proton symport
   H+ [extracellular space] + L-Proline [extracellular space] <-> H+ [cytosol] + L-Proline [cytosol]
   Genes: WP_038528658.1

32. Putrescine/ornithine antiporter
   Ornithine [cytosol] + Putrescine [extracellular space] <-> Putrescine [cytosol] + Ornithine [extracellular space]
   Genes: WP_009496145.1

33. Pyridoxine transport via diffusion
   Pyridoxine [extracellular space] <-> Pyridoxine [cytosol]

34. Spermidine transport out via proton antiport
   Spermidine [cytosol] + H+ [extracellular space] -> H+ [cytosol] + Spermidine [extracellular space]
   Genes: WP_009495651.1

35. Succinate transport via proton symport
   H+ [extracellular space] + Succinate [extracellular space] <-> H+ [cytosol] + Succinate [cytosol]

36. Thymidine transport in via sodium symport
   Sodium [extracellular space] + Thymidine [extracellular space] -> Sodium [cytosol] + Thymidine [cytosol]
   Genes: WP_009765096.1

37. Urea transport via facilitate diffusion
   Urea [extracellular space] <-> Urea [cytosol]
   Genes: WP_009765158.1

38. Uridine transport in via sodium symport
   Sodium [extracellular space] + Uridine [extracellular space] -> Sodium [cytosol] + Uridine [cytosol]
   Genes: WP_009765096.1

Subsystem: Transport, extracellular